Oxidative phosphorylation in Chitinibacter bivalviorum

Class: Energy metabolism. Proteins placed by automatic annotation (unreviewed entries).

Member: cytochrome-c oxidase (EC 7.1.1.9). Genes: ccoN (HQ393_06030, A0A7H9BGK1), ctaD (HQ393_14005, A0A7H9BMN1)
  4 Fe(II)-[cytochrome c] + O2 + 8 H(+)(in) = 4 Fe(III)-[cytochrome c] + 2 H2O + 4 H(+)(out) [RHEA:11436]
Other members. Genes: ccoP (HQ393_06045, A0A7H9BHV7)
